A KEGG organism pathway
Organism: Peromyscus maniculatus bairdii (prairie deer mouse) (Eukaryotes > Animals > Mammals > Rodents)
Genes are placed on KEGG's reference pathway by orthology. The organism may not use every step.
Only part of this genome's gene assignments is listed here.

## Interactions and regulation (reference wiring, genes placed by orthology)
  Key: -> activation, -| inhibition, => induced expression, =| repressed expression, --- binding, -+- dissociation, ..> indirect effect, -/- lost interaction, ... state change.
  Egf group (Egf, Pdgfa, Pdgfb, Pdgfd, Pdgfc) -> Egfr/Pdgfra/Pdgfrb
  Egfr/Pdgfra/Pdgfrb -> Grb2; Pik3cb group (Pik3cb, Pik3ca, Pik3cd, Pik3r1, Pik3r2, Pik3r3)
  Grb2 -> Sos2/Sos1
  Sos2/Sos1 -> Hras/Kras/Nras
  Hras/Kras/Nras -> Raf1; Ralgds
  Hras/Kras/Nras -> Pld2/Pld1; Plcg1 (indirect effect)
  Raf1 -> Pld2/Pld1; Chkb/Chka (indirect effect)
  Raf1 -> Map2k1/Map2k2 (phosphorylation)
  Map2k1/Map2k2 -> Mapk3/Mapk1 (phosphorylation)
  Mapk3/Mapk1 -| Pcyt1a/Pcyt1b (phosphorylation)
  Mapk3/Mapk1 => Pla2g4e group (Pla2g4e, Pla2g4a, Pla2g4d, Pla2g4b, Pla2g4f)
  Ralgds -> Mapk8/Mapk9/Mapk10
  Ralgds -> Pld2/Pld1; Chkb/Chka (indirect effect)
  Mapk8/Mapk9/Mapk10 -| Pcyt1a/Pcyt1b (phosphorylation)
  Mapk8/Mapk9/Mapk10 => Pla2g4e group
  Pik3cb group -> Phosphatidylinositol-3,4,5-trisphosphate
  Pik3cb group -> Chkb/Chka; Pld2/Pld1 (indirect effect)
  Phosphatidylinositol-3,4,5-trisphosphate -> Pdpk1
  Pdpk1 -> Akt1/Akt2/Akt3
  Akt1/Akt2/Akt3 -| Tsc1/Tsc2 (phosphorylation)
  Rheb -> Mtor
  Mtor -> Rps6kb2/Rps6kb1 (phosphorylation)
  Mtor -| Eif4ebp1 (phosphorylation)
  Sp1 -> Slc5a7 group (Slc5a7, Slc44a1, Slc44a2, Slc44a4, Slc44a3, Slc22a1, Slc22a2, Slc22a3, Slc22a4, 102907646 [SLC22A4_5_21], 102917726 [SLC22A4_5_21]) (indirect effect)
  Hif1a -> Chkb/Chka (indirect effect)
  Phosphatidate -> Raf1; Mtor; Pip5k1b/Pip5k1a/Pip5k1c; Rac1/Rac2/Rac3
  Rac1/Rac2/Rac3 -> Wasf1/Wasf2/Wasf3 (indirect effect)
  Pip5k1b/Pip5k1a/Pip5k1c -> Was (indirect effect)
  Jun/Fos -> Chkb/Chka (indirect effect)
  Sp1 -> Pld2/Pld1 (indirect effect)
  Sp1 -> Pcyt1a/Pcyt1b (indirect effect)
  Diacylglycerol -> Prkca/Prkcb/Prkcg

## Genes
  Pip5k1b (102910754): 1-phosphatidylinositol-4-phosphate 5-kinase [K00889; EC 2.7.1.68]
  Pip5k1a (102914340): 1-phosphatidylinositol-4-phosphate 5-kinase [K00889; EC 2.7.1.68]
  Pip5k1c (102914833): 1-phosphatidylinositol-4-phosphate 5-kinase [K00889; EC 2.7.1.68]
  Dgkh (102904789): diacylglycerol kinase (ATP) [K00901; EC 2.7.1.107]
  Dgkk (102904830): diacylglycerol kinase (ATP) [K00901; EC 2.7.1.107]
  Dgka (102905078): diacylglycerol kinase (ATP) [K00901; EC 2.7.1.107]
  Dgkd (102905807): diacylglycerol kinase (ATP) [K00901; EC 2.7.1.107]
  Dgkq (102906019): diacylglycerol kinase (ATP) [K00901; EC 2.7.1.107]
  Dgke (102908288): diacylglycerol kinase (ATP) [K00901; EC 2.7.1.107]
  Dgkg (102913101): diacylglycerol kinase (ATP) [K00901; EC 2.7.1.107]
  Dgkb (102915903): diacylglycerol kinase (ATP) [K00901; EC 2.7.1.107]
  Dgki (102917415): diacylglycerol kinase (ATP) [K00901; EC 2.7.1.107]
  Dgkz (102917466): diacylglycerol kinase (ATP) [K00901; EC 2.7.1.107]
  Pik3cb (102906892): phosphatidylinositol-4,5-bisphosphate 3-kinase catalytic subunit alpha/beta/delta [K00922; EC 2.7.1.153]
  Pik3ca (102918619): phosphatidylinositol-4,5-bisphosphate 3-kinase catalytic subunit alpha/beta/delta [K00922; EC 2.7.1.153]
  Pik3cd (102928290): phosphatidylinositol-4,5-bisphosphate 3-kinase catalytic subunit alpha/beta/delta [K00922; EC 2.7.1.153]
  Pcyt1a (102904199): choline-phosphate cytidylyltransferase [K00968; EC 2.7.7.15]
  Pcyt1b (102909631): choline-phosphate cytidylyltransferase [K00968; EC 2.7.7.15]
  Plpp3 (102917352): phospholipid phosphatase [K01080; EC 3.1.3.4, 3.1.3.113, 3.1.3.114, 3.1.3.115]
  Plpp1 (102918288): phospholipid phosphatase [K01080; EC 3.1.3.4, 3.1.3.113, 3.1.3.114, 3.1.3.115]
  Plpp2 (102918363): phospholipid phosphatase [K01080; EC 3.1.3.4, 3.1.3.113, 3.1.3.114, 3.1.3.115]
  Pld2 (102911773): phospholipase D1/2 [K01115; EC 3.1.4.4]
  Pld1 (102927766): phospholipase D1/2 [K01115; EC 3.1.4.4]
  Plcg1 (102913131): phosphatidylinositol phospholipase C, gamma-1 [K01116; EC 3.1.4.11]
  Pik3r1 (102905601): phosphoinositide-3-kinase regulatory subunit alpha/beta/delta [K02649]
  Pik3r2 (102908587): phosphoinositide-3-kinase regulatory subunit alpha/beta/delta [K02649]
  Pik3r3 (102926430): phosphoinositide-3-kinase regulatory subunit alpha/beta/delta [K02649]
  Prkca (102912068): (RefSeq) protein kinase C alpha type isoform X1 [K02677; EC 2.7.11.13]
  Hras (102905357): GTPase HRas [K02833]
  Sos2 (102904772): son of sevenless [K03099]
  Sos1 (102907762): son of sevenless [K03099]
  Egf (102910497): epidermal growth factor [K04357]
  Pdgfa (102908814): platelet-derived growth factor subunit A [K04359]
  Egfr (102910428): (RefSeq) epidermal growth factor receptor isoform X1 [K04361; EC 2.7.10.1]
  Pdgfra (102927320): (RefSeq) platelet-derived growth factor receptor alpha [K04363; EC 2.7.10.1]
  Grb2 (102905749): growth factor receptor-bound protein 2 [K04364]
  Raf1 (102913391): (RefSeq) RAF proto-oncogene serine\/threonine-protein kinase [K04366; EC 2.7.11.1]
  Map2k1 (102908507): (RefSeq) dual specificity mitogen-activated protein kinase kinase 1 isoform X1 [K04368; EC 2.7.12.2]
  Map2k2 (102918665): (RefSeq) dual specificity mitogen-activated protein kinase kinase 2 isoform X2 [K04369; EC 2.7.12.2]
  Mapk3 (102904106): (RefSeq) mitogen-activated protein kinase 3 [K04371; EC 2.7.11.24]
  Mapk1 (102918009): (RefSeq) mitogen-activated protein kinase 1 [K04371; EC 2.7.11.24]
  Fos (102918285): proto-oncogene protein c-fos [K04379]
  Rac1 (102918999): Ras-related C3 botulinum toxin substrate 1 [K04392]
  Mapk8 (102908318): (RefSeq) mitogen-activated protein kinase 8 isoform X1 [K04440; EC 2.7.11.24]
  Mapk9 (102909110): (RefSeq) mitogen-activated protein kinase 9 isoform X1 [K04440; EC 2.7.11.24]
  Mapk10 (102917009): (RefSeq) mitogen-activated protein kinase 10 isoform X2 [K04440; EC 2.7.11.24]
  Jun (102928375): transcription factor AP-1 [K04448]
  Akt1 (102913956): (RefSeq) RAC-alpha serine\/threonine-protein kinase [K04456; EC 2.7.11.1]
  Akt2 (102916483): (RefSeq) RAC-beta serine\/threonine-protein kinase isoform X1 [K04456; EC 2.7.11.1]
  Akt3 (102925608): (RefSeq) RAC-gamma serine\/threonine-protein kinase isoform X1 [K04456; EC 2.7.11.1]
  Sp1 (102911933): transcription factor Sp1 [K04684]
  Rps6kb2 (102910356): (RefSeq) ribosomal protein S6 kinase beta-2 [K04688; EC 2.7.11.1]
  Rps6kb1 (102921049): (RefSeq) ribosomal protein S6 kinase beta-1 isoform X2 [K04688; EC 2.7.11.1]
  Pdgfrb (102915075): (RefSeq) platelet-derived growth factor receptor beta isoform X2 [K05089; EC 2.7.10.1]
  Pdgfd (102904670): platelet derived growth factor C/D [K05450]
  Pdgfc (102914867): platelet derived growth factor C/D [K05450]
  Was (102925171): Wiskott-Aldrich syndrome protein [K05747]
  Wasf2 (102928487): WAS protein family, member 2 [K05748]
  Wasf1 (102925701): WAS protein family, member 1 [K05753]
  Wasf3 (102927926): WAS protein family, member 3 [K06083]
  Pdpk1 (102908871): (RefSeq) 3-phosphoinositide-dependent protein kinase 1 isoform X1 [K06276; EC 2.7.11.1]
  Slc44a1 (102904091): (RefSeq) choline transporter-like protein 1 isoform X1 [K06515]
  Mtor (102909047): (RefSeq) serine\/threonine-protein kinase mTOR [K07203; EC 2.7.11.1]
  Eif4ebp1 (102925229): eukaryotic translation initiation factor 4E binding protein 1 [K07205]
  Tsc1 (102926319): tuberous sclerosis 1 [K07206]
  Tsc2 (102926104): tuberous sclerosis 2 [K07207]
  Rheb (102921108): Ras homolog enriched in brain [K07208]
  Kras (102914260): GTPase KRas [K07827]
  Nras (102928135): GTPase NRas [K07828]
  Rac2 (102912249): Ras-related C3 botulinum toxin substrate 2 [K07860]
  Rac3 (102912285): Ras-related C3 botulinum toxin substrate 3 [K07861]
  Slc22a1 (102908764): MFS transporter, OCT family, solute carrier family 22 (organic cation transporter), member 1 [K08198]
  Slc22a2 (102903405): MFS transporter, OCT family, solute carrier family 22 (organic cation transporter), member 2 [K08199]
  Slc22a3 (102908451): MFS transporter, OCT family, solute carrier family 22 (organic cation transporter), member 3 [K08200]
  102907646: MFS transporter, OCT family, solute carrier family 22 (organic cation transporter), member 4/5/21 [K08202]
  102917726: MFS transporter, OCT family, solute carrier family 22 (organic cation transporter), member 4/5/21 [K08202]
  Slc22a4 (102918032): MFS transporter, OCT family, solute carrier family 22 (organic cation transporter), member 4/5/21 [K08202]
  Hif1a (102921813): hypoxia-inducible factor 1 alpha [K08268]
  Ralgds (102912900): ral guanine nucleotide dissociation stimulator [K08732]
  Chkb (102923792): choline/ethanolamine kinase [K14156; EC 2.7.1.32, 2.7.1.82]
  Chka (102926522): choline/ethanolamine kinase [K14156; EC 2.7.1.32, 2.7.1.82]
  Slc5a7 (102908729): solute carrier family 5 (high affinity choline transporter), member 7 [K14387]
  Slc44a3 (102924742): solute carrier family 44 (choline transporter-like protein), member 3 [K15282]
  Slc44a2 (102904475): solute carrier family 44 (choline transporter-like protein), member 2/4/5 [K15377]
  Slc44a4 (102912106): solute carrier family 44 (choline transporter-like protein), member 2/4/5 [K15377]
  Pla2g4e (102908185): cytosolic phospholipase A2 [K16342; EC 3.1.1.4]
  Pla2g4a (102923628): cytosolic phospholipase A2 [K16342; EC 3.1.1.4]
  Pla2g4d (102927965): cytosolic phospholipase A2 [K16342; EC 3.1.1.4]
  Pla2g4b (102928547): cytosolic phospholipase A2 [K16342; EC 3.1.1.4]
  Pla2g4f (102928692): cytosolic phospholipase A2 [K16342; EC 3.1.1.4]
  Pdgfb (102927118): platelet-derived growth factor subunit B [K17386]
  Gpcpd1 (102926734): glycerophosphocholine phosphodiesterase GPCPD1 [K18695; EC 3.1.4.2]
  Prkcb (102903918): (RefSeq) protein kinase C beta type isoform X2 [K19662; EC 2.7.11.13]
  Prkcg (102916546): (RefSeq) protein kinase C gamma type isoform X1 [K19663; EC 2.7.11.13]

The pathway described above: Choline metabolism in cancer - Peromyscus maniculatus bairdii (prairie deer mouse)
KEGG pathway pmav05231
Class: Human Diseases > Cancer: overview
